Pathway: Biosynthesis of unsaturated fatty acids - Primulina tabacum
KEGG pathway ptab01040
Organism: Primulina tabacum (Eukaryotes > Plants > Eudicots > African violet family)
Projected from a reference pathway through KEGG orthologs, so not all of it need apply to this organism.
Only part of this genome's gene assignments is listed here.
Class: Metabolism > Lipid metabolism

## Reactions
  (6Z,9Z,12Z,15Z,18Z,21Z)-3-Oxotetracosahexaenoyl-CoA => (4Z,7Z,10Z,13Z,16Z,19Z)-Docosahexaenoyl-CoA. (4Z,7Z,10Z,13Z,16Z,19Z)-Docosahexaenoyl-CoA + Acetyl-CoA <=> CoA + (6Z,9Z,12Z,15Z,18Z,21Z)-3-Oxotetracosahexaenoyl-CoA (R07937, EC 2.3.1.16). Catalysed by acetyl-CoA acyltransferase 1: 142545288.
  (6Z,9Z,12Z,15Z,18Z)-3-Oxotetracosapentaenoyl-CoA => (4Z,7Z,10Z,13Z,16Z)-Docosapentaenoyl-CoA. (4Z,7Z,10Z,13Z,16Z)-Docosapentaenoyl-CoA + Acetyl-CoA <=> CoA + (6Z,9Z,12Z,15Z,18Z)-3-Oxotetracosapentaenoyl-CoA (R07953, EC 2.3.1.16). Catalysed by acetyl-CoA acyltransferase 1: 142545288.
  (4Z,7Z,10Z,13Z,16Z,19Z)-Docosahexaenoyl-CoA => (4Z,7Z,10Z,13Z,16Z,19Z)-Docosahexaenoic acid. (4Z,7Z,10Z,13Z,16Z,19Z)-Docosahexaenoyl-CoA + H2O <=> CoA + (4Z,7Z,10Z,13Z,16Z,19Z)-Docosahexaenoic acid (R08180, EC 3.1.2.2). Catalysed by acyl-coenzyme A thioesterase 1/2/4: 142527787.
  Palmitoyl-CoA => Hexadecanoic acid. Palmitoyl-CoA + H2O <=> CoA + Hexadecanoic acid (R01274, EC 3.1.2.2). Catalysed by acyl-coenzyme A thioesterase 1/2/4: 142527787.
  NADPH + H+ + (2E)-Octadecenoyl-CoA => Stearoyl-CoA. (2E)-Octadecenoyl-CoA + NADPH + H+ <=> Stearoyl-CoA + NADP+ (R07761, EC 1.3.1.93). Catalysed by very-long-chain enoyl-CoA reductase: 142524809.
  Oleoyl-CoA => (9Z)-Octadecenoic acid. Oleoyl-CoA + H2O <=> CoA + (9Z)-Octadecenoic acid (R08176, EC 3.1.2.2). Catalysed by acyl-coenzyme A thioesterase 1/2/4: 142527787.
  gamma-Linolenoyl-CoA => (6Z,9Z,12Z)-Octadecatrienoic acid. gamma-Linolenoyl-CoA + H2O <=> CoA + (6Z,9Z,12Z)-Octadecatrienoic acid (R08181, EC 3.1.2.2). Catalysed by acyl-coenzyme A thioesterase 1/2/4: 142527787.
  Linoleoyl-CoA => Linoleate. Linoleoyl-CoA + H2O <=> CoA + Linoleate (R08177, EC 3.1.2.2). Catalysed by acyl-coenzyme A thioesterase 1/2/4: 142527787.
  (9Z,12Z,15Z)-Octadecatrienoyl-CoA => (9Z,12Z,15Z)-Octadecatrienoic acid. (9Z,12Z,15Z)-Octadecatrienoyl-CoA + H2O <=> CoA + (9Z,12Z,15Z)-Octadecatrienoic acid (R08178, EC 3.1.2.2). Catalysed by acyl-coenzyme A thioesterase 1/2/4: 142527787.
  Stearoyl-CoA => Octadecanoic acid. Stearoyl-CoA + H2O <=> CoA + Octadecanoic acid (R08174, EC 3.1.2.2). Catalysed by acyl-coenzyme A thioesterase 1/2/4: 142527787.
  Eicosanoyl-CoA => Icosanoic acid. Eicosanoyl-CoA + H2O <=> CoA + Icosanoic acid (R08175, EC 3.1.2.2). Catalysed by acyl-coenzyme A thioesterase 1/2/4: 142527787.
  (5Z,8Z,11Z,14Z,17Z)-Icosapentaenoyl-CoA => (5Z,8Z,11Z,14Z,17Z)-Icosapentaenoic acid. (5Z,8Z,11Z,14Z,17Z)-Icosapentaenoyl-CoA + H2O <=> CoA + (5Z,8Z,11Z,14Z,17Z)-Icosapentaenoic acid (R08179, EC 3.1.2.2). Catalysed by acyl-coenzyme A thioesterase 1/2/4: 142527787.
  8,11,14-Eicosatrienoyl-CoA => Dihomo-gamma-linolenate. 8,11,14-Eicosatrienoyl-CoA + H2O <=> CoA + Dihomo-gamma-linolenate (R08182, EC 3.1.2.2). Catalysed by acyl-coenzyme A thioesterase 1/2/4: 142527787.
  Arachidonyl-CoA => Arachidonate. Arachidonyl-CoA + H2O <=> CoA + Arachidonate (R08183, EC 3.1.2.2). Catalysed by acyl-coenzyme A thioesterase 1/2/4: 142527787.
